AGORA2 Enterobacter cloacae ERR2221117: Cholesterol metabolism
Organism: Enterobacter cloacae ERR2221117
4 reactions and 3 genes.

reaction | equation | compartment | EC | gene rule | PMID
Dimethylallyltranstransferase | Dimethylallyl diphosphate + Isopentenyl diphosphate → Geranyl diphosphate + Diphosphate | cytosol | 2.5.1.1 | ERR2221117.contigs.RAST.CDS.751 and unknown genes and ERR2221117.contigs.RAST.CDS.1456 | -
Geranyltranstransferase | Geranyl diphosphate + Isopentenyl diphosphate → Farnesyl diphosphate + Diphosphate | cytosol | 2.5.1.10 | ERR2221117.contigs.RAST.CDS.751 and unknown genes and ERR2221117.contigs.RAST.CDS.1456 | -
Farnesyltranstransferase | Farnesyl diphosphate + Isopentenyl diphosphate → 2-trans,6-trans,10-trans-geranylgeranyl diphosphate(3-) + Diphosphate | cytosol | 2.5.1.29 | ERR2221117.contigs.RAST.CDS.1456 | -
Farnesyltranstransferase (Trans, Trans, Cis-Geranylgeranyl Diphosphate-Generating) | Farnesyl diphosphate + Isopentenyl diphosphate → Diphosphate + trans,trans,cis-Geranylgeranyl diphosphate | cytosol | 2.5.1.- | ERR2221117.contigs.RAST.CDS.1232 | -

Genes: ERR2221117.contigs.RAST.CDS.751, ERR2221117.contigs.RAST.CDS.1456, ERR2221117.contigs.RAST.CDS.1232